Isoprenoid biosynthesis in Thermacetogenium phaeum DSM 12270

Genome GCF_000305935.1 (Clostridia); 8 of 18 orthologous groups present.

- GpsA, Glycerol-3-phosphate dehydrogenase (COG0240; EC 1.1.1.94): TPH_RS07775 (WP_015050643.1, 343 aa)
- LldD, Isopentenyl-diphosphate delta-isomerase (COG1304; EC 5.3.3.2): TPH_RS11860 (WP_049886129.1, 375 aa)
- Dxr, 1-deoxy-D-xylulose 5-phosphate reductoisomerase (COG0743; EC 1.1.1.267): TPH_RS05625 (WP_015050226.1, 389 aa)
- IspA, Geranylgeranyl pyrophosphate synthase (COG0142; EC 2.5.1.10): TPH_RS00980 (WP_015049357.1, 324 aa), TPH_RS07700 (WP_028990963.1, 322 aa), TPH_RS08125 (WP_015050713.1, 295 aa), TPH_RS15135 (WP_148275879.1, 171 aa)
- IspE, 4-diphosphocytidyl-2-C-methyl-D-erythritol 2-phosphate synthase (COG1947; EC 2.7.1.148): TPH_RS14065 (WP_015051862.1, 298 aa)
- IspF, 2-C-methyl-D-erythritol 2,4-cyclodiphosphate synthase (COG0245; EC 4.6.1.12): TPH_RS15875 (WP_236608846.1, 186 aa)
- IspG, 4-hydroxy-3-methylbut-2-enyl diphosphate synthase IspG/GcpE (COG0821; EC 1.17.7.1;EC 1.17.7.3): TPH_RS05635 (WP_015050228.1, 363 aa)
- IspH, 4-Hydroxy-3-methylbut-2-enyl diphosphate reductase IspH (COG0761; EC 1.17.7.4): TPH_RS07830 (WP_015050654.1, 708 aa)
Not found in this genome: GlpA (COG0578), DAK1 (COG2376), GldA (COG0371), PksG (COG3425), HMG1 (COG1257), ERG12 (COG1577), ERG8 (COG3890), MVD1 (COG3407), Idi (COG1443), IspD (COG1211)
